# RNA processing > RNA 3'-end processing > mRNA polyadenylation > poly(A) RNA polymerase activity

Organism: Petunia axillaris
Source: MapMan bin assignment (PLAZA 5.0)

RNA processing > RNA 3'-end processing > mRNA polyadenylation > poly(A) RNA polymerase activity > poly(A) RNA polymerase (5):
Peaxi162Scf00699g00521, Peaxi162Scf00205g01218, Peaxi162Scf00207g01241, Peaxi162Scf01160g00149, Peaxi162Scf00228g00621

RNA processing > RNA 3'-end processing > mRNA polyadenylation > poly(A) RNA polymerase activity > poly(A) RNA polymerase regulatory protein (3):
Peaxi162Scf00073g01825 Peaxi162Scf00295g01128 Peaxi162Scf01060g00145

Identifier: 16.3.1.1
Parent bin: RNA processing > RNA 3'-end processing > mRNA polyadenylation
Child terms with annotated genes: RNA processing > RNA 3'-end processing > mRNA polyadenylation > poly(A) RNA polymerase activity > poly(A) RNA polymerase (5); RNA processing > RNA 3'-end processing > mRNA polyadenylation > poly(A) RNA polymerase activity > poly(A) RNA polymerase regulatory protein (3)
